One subsystem of Corynebacterium-Pseudopelargi (paromita98/RECONSTRUCTION-OF-GENOME-SCALE-METABOLIC-MODEL), a genome-scale metabolic model of Corynebacterium pseudopelargi: 16 reactions and 2 genes.

- H2O + H+ + Adenosine => NH3 + Inosine in the cytosol. Adenosine aminohydrolase (EC 3.5.4.4), encoded by NZ_CP033898_1_824183_824887. KEGG R01560; MetaNetX MNXR95432.
- Phosphate + Inosine <=> Ribose 1-phosphate + HYXN in the cytosol. inosine:phosphate alpha-D-ribosyltransferase (EC 2.4.2.1), no gene assigned. KEGG R01863; MetaNetX MNXR103347.
- Phosphate + Deoxyinosine <=> HYXN + deoxyribose-1-phosphate in the cytosol. Deoxyinosine:orthophosphate ribosyltransferase (EC 2.4.2.1), no gene assigned. KEGG R02748; MetaNetX MNXR103348.
- Phosphate + Deoxyguanosine <=> Guanine + deoxyribose-1-phosphate in the cytosol. Deoxyguanosine:orthophosphate ribosyltransferase (EC 2.4.2.1), no gene assigned. KEGG R01969; MetaNetX MNXR103346.
- Phosphate + Guanosine <=> Ribose 1-phosphate + Guanine in the cytosol. guanosine:phosphate alpha-D-ribosyltransferase (EC 2.4.2.1), no gene assigned. KEGG R02147; MetaNetX MNXR103345.
- Ribose 1-phosphate <=> ribose-5-phosphate in the cytosol. D-Ribose 1,5-phosphomutase (EC 5.4.2.2, 2.7.5.1), encoded by NZ_CP033898_1_1819959_1818619. MetaNetX MNXR106810.
- Phosphate + Adenosine <=> Adenine + Ribose 1-phosphate in the cytosol. Adenosine:phosphate alpha-D-ribosyltransferase (EC 2.4.2.1), no gene assigned. KEGG R01561; MetaNetX MNXR103343.
- Phosphate + Deoxyadenosine <=> Adenine + deoxyribose-1-phosphate in the cytosol. Deoxyadenosine:orthophosphate ribosyltransferase (EC 2.4.2.1), no gene assigned. KEGG R02557; MetaNetX MNXR103344.
- Phosphate + Deoxyuridine <=> Uracil + deoxyribose-1-phosphate in the cytosol. deoxyuridine:orthophosphate 2-deoxy-D-ribosyltransferase (EC 2.4.2.1), no gene assigned. KEGG R02484; MetaNetX MNXR97818.
- deoxyribose-1-phosphate <=> deoxyribose-5-phosphate in the cytosol. 2-Deoxy-D-ribose 1-phosphate 1,5-phosphomutase (EC 5.4.2.7, 2.7.5.6), no gene assigned. KEGG R02749; MetaNetX MNXR103116.
- Phosphate + Nebularine <=> Ribose 1-phosphate + Purine in the cytosol. purine-nucleoside:phosphate ribosyltransferase (EC 2.4.2.1), no gene assigned. KEGG R08368; MetaNetX MNXR103350.
- Ribose 1-phosphate <=> alpha-D-Ribose 5-phosphate in the cytosol. D-Ribose 1,5-phosphomutase (EC 5.4.2.2, 2.7.5.1), encoded by NZ_CP033898_1_1819959_1818619.
- Phosphate + N-Ribosylnicotinamide => H+ + Ribose 1-phosphate + Nicotinamide in the cytosol. N-Ribosylnicotinamide:orthophosphate ribosyltransferase (EC 2.4.2.1), no gene assigned. KEGG R02294; MetaNetX MNXR103048.
- Phosphate + Nicotinate D-ribonucleoside => H+ + Ribose 1-phosphate + Niacin in the cytosol. Nicotinate D-ribonucleoside:orthophosphate ribosyltransferase (EC 2.4.2.1), no gene assigned. KEGG R02295; MetaNetX MNXR102011.
- Phosphate + Xanthosine => Ribose 1-phosphate + XAN in the cytosol. Xanthosine:orthophosphate ribosyltransferase (EC 2.4.2.1), no gene assigned. KEGG R02297; MetaNetX MNXR103349.
- H2O + H+ + Deoxyadenosine => NH3 + Deoxyinosine in the cytosol. Deoxyadenosine aminohydrolase (EC 3.5.4.4), encoded by NZ_CP033898_1_824183_824887. KEGG R02556; MetaNetX MNXR97076.

Genes: NZ_CP033898_1_1819959_1818619, NZ_CP033898_1_824183_824887

Subsystem: purine ribonucleosides degradation